One subsystem of EMBL GEMs Hoeflea phototrophica DFL 43, a genome-scale metabolic model of Hoeflea phototrophica DFL 43: 5 reactions and 2 genes.
The model file names no subsystems; reactions are grouped by the subsystem or pathway that their identifiers have in BiGG, VMH, KEGG or MetaCyc, so a group may be only a fragment of its pathway.

1. 6-phospho-beta-galactosidase
   H2O + Lactose-6-phosphate => D-Glucose + D-Galactose 6-phosphate  (cytosol)
   Genes: WP_040450534.1

2. Galactose-6-phosphate isomerase
   D-Galactose 6-phosphate <=> D-Tagatose 6-phosphate  (cytosol)

3. Raffinose galactohydrolase, EC 3.2.1.22
   H2O + Raffinose => D-Galactose + Sucrose  (cytosol)
   Genes: WP_040449706.1

4. Beta-glucuronidase (tryptophanyl)
   H2O + Tryptophanyl-beta-D-glucuronide => D-Glucuronate + H+ + L-Tryptophan  (cytosol)

5. Glucuronosyltransferase (tryptophanyl)
   L-Tryptophan + UDP-D-glucuronate <=> UDP + Tryptophanyl-beta-D-glucuronide  (cytosol)

Subsystem: Galactose metabolism